sucrose degradation III (sucrose invertase) in Fucus serratus
Subsystem of 16bestgem Fucus serratus MALE, a genome-scale metabolic model of Fucus serratus. It holds 3 reactions and 12 genes.

1. ATP:D-fructose 6-phosphotransferase
   β-D-fructofuranose + ATP -> H+ + β-D-fructofuranose 6-phosphate + ADP  (cytosol)
   Genes: (F_serratus_M_contig308_9955_1) or (F_serratus_M_contig720_18445_1) or (F_serratus_M_contig726_18492_1) or (F_serratus_M_contig927_20664_1) or (F_serratus_M_contig883_20212_1)

2. beta-D-Glucose 6-phosphate ketol-isomerase
   α-D-glucose 6-phosphate <-> β-D-fructofuranose 6-phosphate  (cytosol)
   Genes: (F_serratus_M_contig439_13421_1) or (F_serratus_M_contig604_16721_1) or (F_serratus_M_contig71_18296_1) or (F_serratus_M_contig22_6839_1) or (F_serratus_M_contig604_16721_1 and F_serratus_M_contig439_13421_1)

3. ATP:D-glucose 6-phosphotransferase
   D-glucopyranose + ATP -> D-glucopyranose 6-phosphate + ADP + H+  (cytosol)
   Genes: (F_serratus_M_contig96_20910_1) or (F_serratus_M_contig387_12133_1) or (F_serratus_M_contig571_16091_1) or (F_serratus_M_contig726_18492_1) or (F_serratus_M_contig883_20212_1)

Genes: F_serratus_M_contig308_9955_1, F_serratus_M_contig720_18445_1, F_serratus_M_contig726_18492_1, F_serratus_M_contig927_20664_1, F_serratus_M_contig883_20212_1, F_serratus_M_contig96_20910_1, F_serratus_M_contig387_12133_1, F_serratus_M_contig571_16091_1, F_serratus_M_contig439_13421_1, F_serratus_M_contig604_16721_1, F_serratus_M_contig71_18296_1, F_serratus_M_contig22_6839_1